# Phytohormone action > cytokinin > transport

Organism: Vaccinium macrocarpon
Source: MapMan bin assignment (PLAZA 5.0)

Phytohormone action > cytokinin > transport > cytokinin transporter (ABCG14) (2):
vmacro14241, vmacro10511

Identifier: 11.4.4
Parent bin: Phytohormone action > cytokinin
Child terms with annotated genes: Phytohormone action > cytokinin > transport > cytokinin transporter (ABCG14) (2)
